Glycolysis in Pararhizobium polonicum F5 1
Subsystem of EMBL GEMs Pararhizobium polonicum F5 1, a genome-scale metabolic model of Pararhizobium polonicum F5 1. It holds 3 reactions and 4 genes.
The model file names no subsystems; reactions are grouped by the subsystem or pathway that their identifiers have in BiGG, VMH, KEGG or MetaCyc, so a group may be only a fragment of its pathway.

reaction | equation | compartment | EC | gene rule | PMID
Dehydrogluconokinase | ATP + 2 H+ + 2-Dehydro-D-gluconate => ADP + 6-Phospho-2-dehydro-D-gluconate | cytosol | 2.7.1.13 | WP_068954842.1 | -
Phosphogluconate 2 dehydrogenase | NADPH + 6-Phospho-2-dehydro-D-gluconate <=> 6-Phospho-D-gluconate + 2 H+ + NADP+ | cytosol | 1.1.1.43 | WP_068954786.1 | -
GADktpp | FAD [cytosol] + D-Gluconate [periplasm] <=> FADH2 [cytosol] + 2-Dehydro-D-gluconate [periplasm] | several | 1.1.99.3 | WP_068956416.1 and WP_083198190.1 | -

Genes: WP_068954842.1, WP_068956416.1, WP_083198190.1, WP_068954786.1